Organism: Rattus norvegicus
EC: 1.11.1.20

Function:
Catalyzes the reduction of prostaglandin-ethanolamide H(2) (prostamide H(2)) to prostamide F(2alpha) with NADPH as proton donor. Also able to reduce prostaglandin H(2) to prostaglandin F(2alpha) (By similarity).

Reactions catalysed:
Prostaglandin H2 => Prostaglandin F2a

Enzyme or complex: Prostamide/prostaglandin F synthase (Fam213b, UniProt D3ZVR7)